Organism: Nitrosotalea devaniterrae. Proteins placed by automatic annotation (unreviewed entries).

Sub-pathway: GMP from XMP (L-Gln route)
Step 1 of 1: GMP synthase (glutamine-hydrolyzing) (EC 6.3.5.2). Genes: guaA (NDEV_1941, A0A128A5S2)
  XMP + L-glutamine + ATP + H2O = GMP + L-glutamate + AMP + diphosphate + 2 H(+) [RHEA:11680]

Pathway: GMP biosynthesis (purine metabolism) in Nitrosotalea devaniterrae.
